Biotin biosynthesis in Acrocarpospora macrocephala

Class: Cofactor biosynthesis. Proteins placed by automatic annotation (unreviewed entries).

Sub-pathway: 7,8-diaminononanoate from 8-amino-7-oxononanoate (SAM route)
Step 1 of 1: adenosylmethionine--8-amino-7-oxononanoate transaminase (EC 2.6.1.62). Genes: bioA (Amac_014680, A0A5M3WLT4)
  (8S)-8-amino-7-oxononanoate + S-adenosyl-L-methionine = S-adenosyl-4-methylsulfanyl-2-oxobutanoate + (7R,8S)-7,8-diammoniononanoate [RHEA:16861]

Sub-pathway: biotin from 7,8-diaminononanoate
Step 1 of 2: dethiobiotin synthase (EC 6.3.3.3). Genes: bioD (Amac_099960, A0A5M3XE99)
  (7R,8S)-7,8-diammoniononanoate + CO2 + ATP = (4R,5S)-dethiobiotin + ADP + phosphate + 3 H(+) [RHEA:15805]
Step 2 of 2: biotin synthase (EC 2.8.1.6). Genes: bioB (Amac_099970, A0A5M3X8A1)
  (4R,5S)-dethiobiotin + (sulfur carrier)-SH + 2 reduced [2Fe-2S]-[ferredoxin] + 2 S-adenosyl-L-methionine = (sulfur carrier)-H + biotin + 2 5'-deoxyadenosine + 2 L-methionine + 2 oxidized [2Fe-2S]-[ferredoxin] [RHEA:22060]
